Subunit: FMR1
Organism: Homo sapiens

Predicted complexes listed under this subunit:
- FMR1, KBTBD2 [hu.MAP]
- FMR1, TDRD3 [hu.MAP2]
- TOP3B, FMR1, PUM1 [hu.MAP2]